# Nucleotide metabolism > deoxynucleotides > biosynthesis

Organism: Carica papaya
Source: MapMan bin assignment (PLAZA 5.0)

Nucleotide metabolism > deoxynucleotides > biosynthesis > ribonucleoside-diphosphate reductase heterodimer (2):
Cpa.g.sc16.35, Cpa.g.sc171.12

Nucleotide metabolism > deoxynucleotides > biosynthesis > thymidylate synthase (1):
Cpa.g.sc106.15

Identifier: 6.3.1
Parent bin: Nucleotide metabolism > deoxynucleotides
Child terms with annotated genes: Nucleotide metabolism > deoxynucleotides > biosynthesis > ribonucleoside-diphosphate reductase heterodimer (2); Nucleotide metabolism > deoxynucleotides > biosynthesis > thymidylate synthase (1)
